Organism: Roseovarius spongiae. Proteins placed by automatic annotation (unreviewed entries).

Other members. Genes: efp (D6850_13185, A0A3A8B8Y6)

Pathway: polypeptide chain elongation (protein biosynthesis) in Roseovarius spongiae.
